A KEGG organism pathway
Organism: Rubrivivax gelatinosus (Prokaryotes > Bacteria > Betaproteobacteria > Rubrivivax)
Projected from a reference pathway through KEGG orthologs, so not all of it need apply to this organism.

Reaction sequence 1:
1. Acetyl-CoA + Oxaloacetate <=> Citrate. Citrate + CoA <=> Acetyl-CoA + H2O + Oxaloacetate (R00351, EC 2.3.3.1). Catalysed by citrate synthase: gltA (RGE_12310), RGE_29810.
2. Citrate <=> cis-Aconitate. Citrate <=> cis-Aconitate + H2O (R01325, EC 4.2.1.3). Catalysed by aconitate hydratase: acnA (RGE_38310); aconitate hydratase 2 / 2-methylisocitrate dehydratase: acnB (RGE_12220).
3. cis-Aconitate <=> Isocitrate. Isocitrate <=> cis-Aconitate + H2O (R01900, EC 4.2.1.3). Catalysed by aconitate hydratase: acnA; aconitate hydratase 2 / 2-methylisocitrate dehydratase: acnB.
4. Isocitrate => Glyoxylate. Isocitrate <=> Succinate + Glyoxylate (R00479, EC 4.1.3.1). Catalysed by isocitrate/methylisocitrate lyase: aceA (RGE_26170).
5. Acetyl-CoA + Glyoxylate <=> (S)-Malate. (S)-Malate + CoA <=> Acetyl-CoA + H2O + Glyoxylate (R00472, EC 2.3.3.9). Catalysed by malate synthase: glcB (RGE_45930).
6. (S)-Malate <=> Oxaloacetate. (S)-Malate + NAD+ <=> Oxaloacetate + NADH + H+ (R00342, EC 1.1.1.37). Catalysed by malate dehydrogenase: mdh (RGE_12240).

Reaction sequence 2 (genes listed for only part of it):
1. Propanoyl-CoA => (S)-Methylmalonyl-CoA. ATP + Propanoyl-CoA + HCO3- <=> ADP + Orthophosphate + (S)-Methylmalonyl-CoA (R01859, EC 6.4.1.3). Catalysed by propionyl-CoA carboxylase alpha subunit: RGE_12410; propionyl-CoA carboxylase beta subunit: accA (RGE_12400).
2. (S)-Methylmalonyl-CoA => (R)-Methylmalonyl-CoA. Reaction R02765. No gene is listed for this step.
3. (R)-Methylmalonyl-CoA <=> Succinyl-CoA (R00833, EC 5.4.99.2). Catalysed by methylmalonyl-CoA mutase: RGE_12380.

Further reactions:
Acetyl-CoA => Acetoacetyl-CoA. 2 Acetyl-CoA <=> CoA + Acetoacetyl-CoA (R00238, EC 2.3.1.9). Catalysed by acetyl-CoA C-acetyltransferase: RGE_01440, phbA (RGE_09950), phbA (RGE_23760), RGE_24070, RGE_43520.
Acetoacetyl-CoA => (R)-3-Hydroxybutanoyl-CoA. (R)-3-Hydroxybutanoyl-CoA + NADP+ <=> Acetoacetyl-CoA + NADPH + H+ (R01977, EC 1.1.1.36). Catalysed by acetoacetyl-CoA reductase: phbB (RGE_23770).
D-Ribulose 1,5-bisphosphate => 2-Phosphoglycolate + 3-Phospho-D-glycerate. D-Ribulose 1,5-bisphosphate + Oxygen <=> 3-Phospho-D-glycerate + 2-Phosphoglycolate (R03140, EC 4.1.1.39). Catalysed by ribulose-bisphosphate carboxylase large chain: cbbL (RGE_36060); ribulose-bisphosphate carboxylase small chain: cbbS (RGE_36050).
2-Phosphoglycolate => Glycolate. 2-Phosphoglycolate + H2O <=> Glycolate + Orthophosphate (R01334, EC 3.1.3.18). Catalysed by phosphoglycolate phosphatase: gph (RGE_03060), cbbZ (RGE_35990), RGE_40890.
Glycolate + Oxygen <=> Glyoxylate + Hydrogen peroxide (R00475, EC 1.1.3.15). Catalysed by glycolate dehydrogenase FAD-linked subunit: glcD (RGE_02000); glycolate dehydrogenase FAD-binding subunit: glcE (RGE_01990); glycolate dehydrogenase iron-sulfur subunit: glcF (RGE_01970).
Glyoxylate + L-Glutamate => 2-Oxoglutarate + Glycine. Glycine + 2-Oxoglutarate <=> Glyoxylate + L-Glutamate (R00372, EC 2.6.1.-). Catalysed by 2-aminoadipate transaminase: RGE_02400.
Glyoxylate => Glycine. L-Alanine + Glyoxylate <=> Pyruvate + Glycine (R00369, EC 2.6.1.-). Catalysed by 2-aminoadipate transaminase: RGE_02400.
Glycine => L-Serine. 5,10-Methylenetetrahydrofolate + Glycine + H2O <=> Tetrahydrofolate + L-Serine (R00945, EC 2.1.2.1). Catalysed by glycine hydroxymethyltransferase: RGE_02450, glyA (RGE_38960).
Hydroxypyruvate => D-Glycerate. D-Glycerate + NAD+ <=> Hydroxypyruvate + NADH + H+ (R01388, EC 1.1.1.81). Catalysed by glyoxylate/hydroxypyruvate/2-ketogluconate reductase: RGE_23550; glyoxylate/hydroxypyruvate reductase: RGE_45190.
Hydroxypyruvate => D-Glycerate. D-Glycerate + NADP+ <=> Hydroxypyruvate + NADPH + H+ (R01392, EC 1.1.1.79, 1.1.1.81). Catalysed by glyoxylate/hydroxypyruvate/2-ketogluconate reductase: RGE_23550; glyoxylate/hydroxypyruvate reductase: RGE_45190.
Glycine => Ammonia. Glycine + Tetrahydrofolate + NAD+ <=> 5,10-Methylenetetrahydrofolate + Ammonia + CO2 + NADH + H+ (R01221, EC 1.4.1.27). Catalysed by glycine cleavage system P protein (glycine dehydrogenase): gcvP (RGE_15940); dihydrolipoyl dehydrogenase: lpdA (RGE_23670), odhL (RGE_27720); glycine cleavage system T protein (aminomethyltransferase): gcvT (RGE_15960); glycine cleavage system H protein: gcvH (RGE_15950).
Formate <=> CO2. Formate + NAD+ <=> H+ + CO2 + NADH (R00519, EC 1.17.1.9). Catalysed by formate dehydrogenase major subunit: fdoG (RGE_11420), fdsA (RGE_36640); formate dehydrogenase iron-sulfur subunit: fdoH (RGE_11410), fdsB (RGE_36650); formate dehydrogenase subunit delta: fdsD (RGE_36630); formate dehydrogenase subunit gamma: fdoI (RGE_11400), fdsG (RGE_36660).
Glycolate <=> Glyoxylate. Glycolate + NADP+ <=> Glyoxylate + NADPH + H+ (R00465, EC 1.1.1.79). Catalysed by glyoxylate/hydroxypyruvate/2-ketogluconate reductase: RGE_23550; glyoxylate/hydroxypyruvate reductase: RGE_45190.
Glycolate => Glyoxylate. Glycolate + Acceptor <=> Glyoxylate + Reduced acceptor (R00476, EC 1.1.99.14). Catalysed by glycolate dehydrogenase FAD-linked subunit: glcD; glycolate dehydrogenase FAD-binding subunit: glcE; glycolate dehydrogenase iron-sulfur subunit: glcF.
L-Glutamate => L-Glutamine. ATP + L-Glutamate + Ammonia <=> ADP + Orthophosphate + L-Glutamine (R00253, EC 6.3.1.2). Catalysed by glutamine synthetase: puuA (RGE_26250), glnA (RGE_26330).
D-Glycerate => 2-Phospho-D-glycerate. D-Glycerate + ATP <=> 2-Phospho-D-glycerate + ADP (R08572, EC 2.7.1.165). Catalysed by glycerate 2-kinase: ttuD (RGE_00220).
Acetate => Acetyl-CoA. ATP + Acetate + CoA <=> AMP + Diphosphate + Acetyl-CoA (R00235, EC 6.2.1.1). Catalysed by acetyl-CoA synthetase: acsA (RGE_18530), acsA (RGE_18640).
4-Hydroxy-2-oxoglutarate <=> Pyruvate + Glyoxylate (R00470, EC 4.1.3.42). Catalysed by 2-dehydro-3-deoxyphosphogluconate aldolase / (4S)-4-hydroxy-2-oxoglutarate aldolase: eda (RGE_34460).
N-Formylderivatives => Formate. Formamide + H2O <=> Formate + Ammonia (R00524, EC 3.5.1.49). Catalysed by formamidase: fmdA (RGE_20560).
N-Formylderivatives => Formate. N-Formyl-L-glutamate + H2O <=> Formate + L-Glutamate (R00525, EC 3.5.1.68). Catalysed by N-formylglutamate deformylase: hutG (RGE_38140).
N-Formylderivatives => Formate. 10-Formyltetrahydrofolate + H2O <=> Formate + Tetrahydrofolate (R00944, EC 3.5.1.10). Catalysed by formyltetrahydrofolate deformylase: purU (RGE_01580).
N-Formylderivatives => Formate. L-Formylkynurenine + H2O <=> Formate + L-Kynurenine (R01959, EC 3.5.1.9). Catalysed by arylformamidase: RGE_13230.
meso-Tartaric acid <=> 2-Hydroxy-3-oxosuccinate. meso-Tartaric acid + NAD+ <=> 2-Hydroxy-3-oxosuccinate + NADH + H+ (R02545, EC 1.1.1.93). Catalysed by tartrate dehydrogenase/decarboxylase / D-malate dehydrogenase: yeaU (RGE_40160).
(R,R)-Tartaric acid <=> 2-Hydroxy-3-oxosuccinate. (R,R)-Tartaric acid + NAD+ <=> 2-Hydroxy-3-oxosuccinate + NADH + H+ (R06180, EC 1.1.1.93). Catalysed by tartrate dehydrogenase/decarboxylase / D-malate dehydrogenase: yeaU.

Compounds on the reference map, across all species:
Oxygen; CO2; Ammonia; Pyruvate; Acetyl-CoA; L-Glutamate; 2-Oxoglutarate; Hydrogen peroxide; Acetate; Oxaloacetate; Glycine; Succinate; Glyoxylate; Formate; L-Glutamine; L-Serine; Succinyl-CoA; Propanoyl-CoA; Glycerone phosphate; Butanoyl-CoA; (S)-Malate; Citrate; Glycolate; Hydroxypyruvate; 3-Phospho-D-glycerate; Oxalate; D-Glycerate; Glycolaldehyde; Isocitrate; Oxalyl-CoA; Acetoacetyl-CoA; cis-Aconitate; meso-Tartaric acid; 2-Phospho-D-glycerate; (S)-Methylmalonyl-CoA; Formyl-CoA; Crotonoyl-CoA; Pentanoyl-CoA; (R,R)-Tartaric acid; Dihydroxyfumarate; 2-Phosphoglycolate; 4-Hydroxy-2-oxoglutarate; 2-Hydroxy-3-oxopropanoate; D-Ribulose 1,5-bisphosphate; (R)-Methylmalonyl-CoA; Ethylene glycol; Mesaconate; 3-Ethylmalate; 3-Oxalomalate; 3-Propylmalate; Formyl phosphate; 2-Hydroxy-3-oxoadipate; 2-Hydroxy-3-oxosuccinate; trans-2,3-Epoxysuccinate; (R)-3-Hydroxybutanoyl-CoA; L-threo-3-Methylaspartate; L-Malyl-CoA; L-erythro-3-Methylmalyl-CoA; 2-Methylfumaryl-CoA; N-Formylderivatives; (2S)-Ethylmalonyl-CoA; (2S)-Methylsuccinyl-CoA; (2R)-Ethylmalonyl-CoA; D-Ribulose 1-phosphate

The pathway described above: Glyoxylate and dicarboxylate metabolism - Rubrivivax gelatinosus
KEGG pathway rge00630
Class: Metabolism > Carbohydrate metabolism

Modules complete in this genome:
Glyoxylate cycle (M00012)
Glycine cleavage system (M00621)

Related pathways:
Glycolysis / Gluconeogenesis; Citrate cycle (TCA cycle); Pentose phosphate pathway; Ascorbate and aldarate metabolism; Fatty acid degradation; Purine metabolism; Alanine, aspartate and glutamate metabolism; Glycine, serine and threonine metabolism; Pyruvate metabolism; Carbon fixation by Calvin cycle; Vitamin B6 metabolism; Nitrogen metabolism
